# Protein homeostasis > autophagy > phagophore expansion > ATG8-binding cargo receptor activities > cargo receptor protein (PUX7/8/9/13)

Organism: Oryza sativa Japonica Group
Source: MapMan bin assignment (MapMan store resource 541)

Genes assigned to this bin (3):
- LOC4337356 (plant UBX domain-containing protein 7)
- LOC4346226 (plant UBX domain-containing protein 8)
- LOC4347631 (plant UBX domain-containing protein 8)

Identifier: 19.3.3.1.4
Parent bin: Protein homeostasis > autophagy > phagophore expansion > ATG8-binding cargo receptor activities
